tyrosine degradation I

Organism: Hordeum vulgare
Source: Plant Reactome R-HVU-1119506

Inferred computationally, by protein orthology, from the curated rice pathway; names of forms and residue numbers follow that pathway's proteins.

Parent pathway: Amino acid catabolism

Steps, following the curated links (steps without a link are placed after those that make their inputs):

Step 1: Tyrosine aminotransferase
Inputs: L-Tyr + 2OG
Outputs: L-Glu + HPP
Compartment: cytosol
Catalyst: aminotransferase / tyrosine aminotransferase, L-tyrosine:2-oxoglutarate transaminase activity (EC 2.6.1.5)
Where:
  L-Tyr = L-tyrosine zwitterion
  2OG = 2-oxoglutarate(2-)
  L-Glu = L-glutamate(1-)
  HPP = 3-(4-hydroxyphenyl)pyruvate
  aminotransferase / tyrosine aminotransferase = any of LOC123404479, HORVU.MOREX.r3.6HG0573760, LOC123406324, LOC123412409, LOC123448372
Next: step 2

Step 2: Conversion of HPP to HGTA
Inputs: HPP + O2
Outputs: CO2 + HGTA
Compartment: cytosol
Catalyst: LOC123401101, 4-hydroxyphenylpyruvate dioxygenase activity (EC 1.13.11.27)
Where:
  HGTA = homogentisate
Next: step 3
Leads on, in another pathway, to: Conversion of HGTA to MPBQ (in Vitamin E biosynthesis)

Step 3: Homogentisate 1,2-dioxygenase
Inputs: O2 + HGTA
Outputs: 4MAA
Compartment: cytosol
Catalyst: LOC123407136, homogentisate 1,2-dioxygenase activity (EC 1.13.11.5)
Where:
  4MAA = 4-maleylacetoacetate
Next: step 4

Step 4: Maleylacetoacetate isomerase
Inputs: 4MAA
Outputs: 4FAA
Compartment: cytosol
Catalyst: maleylacetoacetate isomerase, maleylacetoacetate isomerase activity (EC 5.2.1.2)
Where:
  4FAA = 4-fumarylacetoacetate(2-)
  maleylacetoacetate isomerase = any of LOC123410987, LOC123399944, LOC123396507
Next: step 5

Step 5: Fumarylacetoacetase
Inputs: H2O + 4FAA
Outputs: fumarate + ACA
Compartment: mitochondrion
Catalyst: fumarylacetoacetase, fumarylacetoacetase activity (EC 3.7.1.2)
Where:
  fumarate = fumaric acid
  ACA = acetoacetic acid
  fumarylacetoacetase = any of LOC123447784, LOC123402123

Step 6: Tyrosine aminotransferase
Inputs: L-Tyr [plastid] + 2OG [plastid stroma]
Outputs: L-Glu [plastid stroma] + p-hydroxyphenylpyruvate [plastid]
Catalyst: LOC123446456 [plastid], L-tyrosine:2-oxoglutarate transaminase activity (EC 2.6.1.5)
Where:
  p-hydroxyphenylpyruvate = 4-hydroxyphenylpyruvic acid

Members (13): HORVU.MOREX.r3.6HG0573760, LOC123396507, LOC123399944, LOC123401101, LOC123402123, LOC123404479, LOC123406324, LOC123407136, LOC123410987, LOC123412409, LOC123446456, LOC123447784, LOC123448372